A KEGG organism pathway
Organism: Corynebacterium aquatimens (Prokaryotes > Bacteria > Actinomycetota > Corynebacterium)
The steps and any description are KEGG's general ones. This genome's genes are matched to them by orthology.

## Reactions
- 3-[(3aS,4S,5R,7aS)-5-Hydroxy-7a-methyl-1-oxooctahydro-1H-inden-4-yl]-3-oxopropanoyl-CoA => Acetyl-CoA + (3aS,4S,5R,7aS)-5-Hydroxy-7a-methyl-1-oxooctahydro-1H-indene-4-carboxyl-CoA. 3-[(3aS,4S,5R,7aS)-5-Hydroxy-7a-methyl-1-oxooctahydro-1H-inden-4-yl]-3-oxopropanoyl-CoA + CoA <=> (3aS,4S,5R,7aS)-5-Hydroxy-7a-methyl-1-oxooctahydro-1H-indene-4-carboxyl-CoA + Acetyl-CoA (R13479, EC 2.3.1.16). Catalysed by acetyl-CoA acyltransferase: fadA (CAQUA_02945).
- 9-Carboxy-6-methyl-3,7-dioxononanoyl-CoA => Acetyl-CoA + 7-Carboxy-4-methyl-5-oxoheptanoyl-CoA. 9-Carboxy-6-methyl-3,7-dioxononanoyl-CoA + CoA <=> 7-Carboxy-4-methyl-5-oxoheptanoyl-CoA + Acetyl-CoA (R13483, EC 2.3.1.16). Catalysed by acetyl-CoA acyltransferase: fadA.
- (25R)-3-Oxocholest-4-en-26-oyl-CoA <=> (25S)-3-Oxocholest-4-en-26-oyl-CoA (R13462, EC 5.1.99.4). Catalysed by alpha-methylacyl-CoA racemase: fldA (CAQUA_02960).
- 3,24-Dioxocholest-4-en-26-oyl-CoA => Propanoyl-CoA + 3-Oxochol-4-en-24-oyl-CoA. 3,24-Dioxocholest-4-en-26-oyl-CoA + CoA <=> 3-Oxochol-4-en-24-oyl-CoA + Propanoyl-CoA (R13467, EC 2.3.1.16). Catalysed by acetyl-CoA acyltransferase: fadA.
- 3,22-Dioxochol-4-en-24-oyl-CoA => Acetyl-CoA + 3-Oxopregnene-20-carboxyl-CoA. 3,22-Dioxochol-4-en-24-oyl-CoA + CoA <=> 3-Oxopregnene-20-carboxyl-CoA + Acetyl-CoA (R13471, EC 2.3.1.16). Catalysed by acetyl-CoA acyltransferase: fadA.

This pathway is Steroid degradation - Corynebacterium aquatimens.
KEGG pathway caqm00984
Class: Metabolism > Xenobiotics biodegradation and metabolism
